Organism: Nitrincola nitratireducens. Proteins placed by automatic annotation (unreviewed entries).

Sub-pathway: precorrin-2 from uroporphyrinogen III
Step 1 of 1: uroporphyrinogen-III C-methyltransferase (EC 2.1.1.107); sirohydrochlorin ferrochelatase (EC 4.99.1.4); precorrin-2 dehydrogenase (EC 1.3.1.76). Genes: cysG_1 (D791_01886, W9VKN5)
  uroporphyrinogen III + 2 S-adenosyl-L-methionine = precorrin-2 + 2 S-adenosyl-L-homocysteine + H(+) [RHEA:32459]
  siroheme + 2 H(+) = sirohydrochlorin + Fe(2+) [RHEA:24360]
  precorrin-2 + NAD(+) = sirohydrochlorin + NADH + 2 H(+) [RHEA:15613]

Not placed at a step:
Other members. Genes: cysG_2 (D791_02097, W9UVA0)

Pathway: siroheme biosynthesis (porphyrin-containing compound metabolism) in Nitrincola nitratireducens.
